Organism: Dichanthelium oligosanthes
Source: PlantRegMap
Method: promoter motif matches that lie in conserved elements or pass the FunTFBS conservation filter

Targets with a functional binding site (FunTFBS) (12):
Do008096.1, Do015112.1, Do002640.1, Do005196.1, Do013965.1, Do000001.1, Do027099.1, Do011986.1, Do027927.1, Do013701.1, Do000676.1, Do008527.1

Targets with a motif in a conserved element (63):
Do000147.1, Do000204.1, Do000223.1, Do000226.1, Do000513.1, Do000655.1, Do001008.1, Do001750.1, Do003125.1, Do003466.1, Do003476.1, Do003500.1, Do004771.1, Do005099.1, Do005102.1, Do006679.1, Do006799.1, Do007718.1, Do007774.1, Do007930.1, Do008470.1, Do008585.1, Do008797.1, Do009595.1, Do010553.1,
Do010602.1, Do011159.1, Do011217.1, Do011256.1, Do011899.1, Do011922.1, Do012104.1, Do012168.1, Do012359.1, Do012512.1, Do012905.1, Do013260.1, Do013262.1, Do013469.1, Do013892.1, Do013893.1, Do013927.1, Do014466.1, Do016463.1, Do016594.1, Do016990.1, Do017296.1, Do018834.1, Do018948.1, Do019236.1,
Do019348.1, Do019671.1, Do019817.1, Do020836.1, Do021153.1, Do022689.1, Do025782.1, Do026022.1, Do026412.1, Do026701.1, Do027001.1, Do027034.1, Do027177.1

Regulon: Do012635.1 targets
